Pentose phosphate pathway in Ruthenibacterium lactatiformans

Class: Carbohydrate degradation. Proteins placed by automatic annotation (unreviewed entries).

Sub-pathway: D-glyceraldehyde 3-phosphate and beta-D-fructose 6-phosphate from D-ribose 5-phosphate and D-xylulose 5-phosphate (non-oxidative stage)
Step 2 of 3: transaldolase (EC 2.2.1.2). Genes: tal (TQ39_11585, A0A0D8IYF1)
  D-sedoheptulose 7-phosphate + D-glyceraldehyde 3-phosphate = D-erythrose 4-phosphate + beta-D-fructose 6-phosphate [RHEA:17053]
